N-acetylmuramate degradation in Bacteroides coprosuis DSM 18011

Class: Amino-sugar metabolism. Proteins placed by automatic annotation (unreviewed entries).

Member: N-acetylmuramic acid 6-phosphate etherase (EC 4.2.1.126). Genes: murQ (Bcop_0532, F3ZRM5)
  N-acetyl-D-muramate 6-phosphate + H2O = N-acetyl-D-glucosamine 6-phosphate + (R)-lactate [RHEA:26410]
